Pyridoxal 5'-phosphate salvage in Pedobacter chinensis

Class: Cofactor metabolism. Proteins placed by automatic annotation (unreviewed entries).

Sub-pathway: pyridoxal 5'-phosphate from pyridoxine 5'-phosphate
Step 1 of 1: pyridoxal 5'-phosphate synthase (EC 1.4.3.5). Genes: pdxH (DU508_01145, A0A369Q119)
  pyridoxine 5'-phosphate + O2 = pyridoxal 5'-phosphate + H2O2 [RHEA:15149]
  pyridoxamine 5'-phosphate + O2 + H2O = pyridoxal 5'-phosphate + H2O2 + NH4(+) [RHEA:15817]
